Organism: Brassica rapa
Source: MapMan bin assignment (PLAZA 5.0)

Genes assigned to this bin (18):
BraA01t00548Z, BraA01t01738Z, BraA01t02621Z, BraA02t06536Z, BraA02t07351Z, BraA03t10677Z, BraA04t18862Z, BraA06t24085Z, BraA06t27280Z, BraA07t31075Z, BraA08t33109Z, BraA08t33763Z, BraA08t35191Z, BraA09t37001Z, BraA09t38314Z, BraA09t40750Z, BraA09t41712Z, BraA10t43418Z

MapMan bin: Protein homeostasis > ubiquitin-proteasome system > ubiquitin-fold protein conjugation > ubiquitin conjugation (ubiquitylation) > ubiquitin-ligase E3 activities > RING-domain E3 ligase activities > RING-H2-class ligase activities > ubiquitin protein ligase (RIE1)
Identifier: 19.2.2.1.4.3.3.7
Parent bin: Protein homeostasis > ubiquitin-proteasome system > ubiquitin-fold protein conjugation > ubiquitin conjugation (ubiquitylation) > ubiquitin-ligase E3 activities > RING-domain E3 ligase activities > RING-H2-class ligase activities
